Pathway: Pyrimidine metabolism - Fodinisporobacter ferrooxydans
KEGG pathway ffe00240
Organism: Fodinisporobacter ferrooxydans (Prokaryotes > Bacteria > Bacilli > Fodinisporobacter)
Derived from the reference map by orthology, which does not show that the pathway is active here.
Only part of this genome's gene assignments is listed here.
Class: Metabolism > Nucleotide metabolism

Pyrimidine deoxyribonucleotide biosynthesis, UDP => dTTP (module M00938, partly present)
Step 1: UDP => dUDP. Reaction R02018.
Step 2: dUDP <=> dUTP. ATP + dUDP <=> ADP + dUTP (R02331, EC 2.7.4.6). Catalysed by nucleoside-diphosphate kinase: ndk (LSG31_17880).
Step 3: dUTP => dUMP. dUTP + H2O <=> dUMP + Diphosphate (R02100, EC 3.6.1.23). Catalysed by dUTP diphosphatase: dut (LSG31_16065).
Step 4: dUMP => dTMP. Reaction R02101 or R06613.
Step 5: dTMP => dTDP. ATP + dTMP <=> ADP + dTDP (R02094, EC 2.7.4.9). Catalysed by dTMP kinase: tmk (LSG31_05980).
Step 6: dTDP <=> dTTP. ATP + dTDP <=> ADP + dTTP (R02093, EC 2.7.4.6). Catalysed by nucleoside-diphosphate kinase: ndk.

Pyrimidine ribonucleotide biosynthesis, UMP => UDP/UTP,CDP/CTP (module M00052, partly present)
Step 1: UMP <=> UDP. ATP + UMP <=> ADP + UDP (R00158, EC 2.7.4.22). Catalysed by uridylate kinase: pyrH (LSG31_15965).
Step 2: UDP <=> UTP. ATP + UDP <=> ADP + UTP (R00156, EC 2.7.4.6). Catalysed by nucleoside-diphosphate kinase: ndk.
Step 3: UTP => CTP. Reaction R00571 or R00573.
Step 4: CTP <=> CDP. ATP + CDP <=> ADP + CTP (R00570, EC 2.7.4.6). Catalysed by nucleoside-diphosphate kinase: ndk.

Further reactions
- Carbamoyl phosphate => N-Carbamoyl-L-aspartate. Carbamoyl phosphate + L-Aspartate <=> Orthophosphate + N-Carbamoyl-L-aspartate (R01397, EC 2.1.3.2). Catalysed by aspartate carbamoyltransferase catalytic subunit: pyrB (LSG31_14815).
- Orotate + 5-Phospho-alpha-D-ribose 1-diphosphate <=> Orotidine 5'-phosphate. Orotidine 5'-phosphate + Diphosphate <=> Orotate + 5-Phospho-alpha-D-ribose 1-diphosphate (R01870, EC 2.4.2.10). Catalysed by orotate phosphoribosyltransferase: pyrE (LSG31_08515).
- Orotidine 5'-phosphate => UMP. Orotidine 5'-phosphate <=> UMP + CO2 (R00965, EC 4.1.1.23). Catalysed by orotidine-5'-phosphate decarboxylase: pyrF (LSG31_14845).
- Uracil => UMP. UMP + Diphosphate <=> Uracil + 5-Phospho-alpha-D-ribose 1-diphosphate (R00966, EC 2.4.2.9). Catalysed by uracil phosphoribosyltransferase: upp (LSG31_04885); pyrimidine operon attenuation protein / uracil phosphoribosyltransferase: pyrR (LSG31_14805).
- UMP => Uridine. UMP + H2O <=> Uridine + Orthophosphate (R00963, EC 3.1.3.5). Catalysed by 5'/3'-nucleotidase: surE (LSG31_17630).
- dUMP => dUDP. ATP + dUMP <=> ADP + dUDP (R02098, EC 2.7.4.9). Catalysed by dTMP kinase: tmk.
- dUMP => Deoxyuridine. dUMP + H2O <=> Deoxyuridine + Orthophosphate (R02102, EC 3.1.3.5). Catalysed by 5'/3'-nucleotidase: surE.
- dTMP => Thymidine. dTMP + H2O <=> Thymidine + Orthophosphate (R01569, EC 3.1.3.5). Catalysed by 5'/3'-nucleotidase: surE.
- CMP => Cytidine. CMP + H2O <=> Cytidine + Orthophosphate (R00511, EC 3.1.3.5). Catalysed by 5'/3'-nucleotidase: surE.
- CMP <=> CDP. ATP + CMP <=> ADP + CDP (R00512, EC 2.7.4.25). Catalysed by CMP/dCMP kinase: cmk (LSG31_17970).
- dCDP <=> dCTP. ATP + dCDP <=> ADP + dCTP (R02326, EC 2.7.4.6). Catalysed by nucleoside-diphosphate kinase: ndk.
- dCMP => Deoxycytidine. dCMP + H2O <=> Deoxycytidine + Orthophosphate (R01664, EC 3.1.3.5). Catalysed by 5'/3'-nucleotidase: surE.
- dCMP <=> dCDP. ATP + dCMP <=> ADP + dCDP (R01665, EC 2.7.4.25). Catalysed by CMP/dCMP kinase: cmk.
- 2'-Deoxy-5-hydroxymethylcytidine-5'-diphosphate => 2'-Deoxy-5-hydroxymethylcytidine-5'-triphosphate. 2'-Deoxy-5-hydroxymethylcytidine-5'-diphosphate + ATP <=> 2'-Deoxy-5-hydroxymethylcytidine-5'-triphosphate + ADP (R00139, EC 2.7.4.6). Catalysed by nucleoside-diphosphate kinase: ndk.
- 3'-UMP => Uridine. 3'-UMP + H2O <=> Uridine + Orthophosphate (R01877, EC 3.1.3.6). Catalysed by 5'/3'-nucleotidase: surE.
- 3'-CMP => Cytidine. 3'-CMP + H2O <=> Cytidine + Orthophosphate (R02370, EC 3.1.3.6). Catalysed by 5'/3'-nucleotidase: surE.
